L-lysine degradation via saccharopine pathway in Penicillium subrubescens

Class: Amino-acid degradation. Proteins placed by automatic annotation (unreviewed entries).

Other members. Genes: PENSUB_6919 (A0A1Q5TRJ6)
